Peptidoglycan biosynthesis in Nocardiopsis aegyptia

Class: Cell wall biogenesis. Proteins placed by automatic annotation (unreviewed entries).

Member: D-alanine--D-alanine ligase (EC 6.3.2.4). Genes: ddl (HNR10_002004, A0A7Z0EMR6), ddl (HNR10_000102, A0A7Z0J7T1)
  2 D-alanine + ATP = D-alanyl-D-alanine + ADP + phosphate + H(+) [RHEA:11224]
Member: UDP-N-acetylmuramate dehydrogenase (EC 1.3.1.98). Genes: murB (HNR10_002349, A0A7Z0ENE4)
  UDP-N-acetyl-alpha-D-muramate + NADP(+) = UDP-N-acetyl-3-O-(1-carboxyvinyl)-alpha-D-glucosamine + NADPH + H(+) [RHEA:12248]
Member: UDP-N-acetylmuramoyl-L-alanine--D-glutamate ligase (EC 6.3.2.9). Genes: murD (HNR10_001189, A0A7Z0EJM1)
  UDP-N-acetyl-alpha-D-muramoyl-L-alanine + D-glutamate + ATP = UDP-N-acetyl-alpha-D-muramoyl-L-alanyl-D-glutamate + ADP + phosphate + H(+) [RHEA:16429]
Member: UDP-N-acetylglucosamine 1-carboxyvinyltransferase (EC 2.5.1.7). Genes: murA (HNR10_002874, A0A7Z0EPE5)
  phosphoenolpyruvate + UDP-N-acetyl-alpha-D-glucosamine = UDP-N-acetyl-3-O-(1-carboxyvinyl)-alpha-D-glucosamine + phosphate [RHEA:18681]
Member: UDP-N-acetylmuramate--L-alanine ligase (EC 6.3.2.8). Genes: murC (HNR10_001186, A0A7Z0EJL2)
  UDP-N-acetyl-alpha-D-muramate + L-alanine + ATP = UDP-N-acetyl-alpha-D-muramoyl-L-alanine + ADP + phosphate + H(+) [RHEA:23372]
Member: UDP-N-acetylmuramoyl-L-alanyl-D-glutamate--2,6-diaminopimelate ligase (EC 6.3.2.13). Genes: murE (HNR10_001192, A0A7Z0EJT7), murE (HNR10_005267, A0A7Z0ETA3)
  UDP-N-acetyl-alpha-D-muramoyl-L-alanyl-D-glutamate + meso-2,6-diaminopimelate + ATP = UDP-N-acetyl-alpha-D-muramoyl-L-alanyl-gamma-D-glutamyl-meso-2,6-diaminopimelate + ADP + phosphate + H(+) [RHEA:23676]
Member: peptidoglycan glycosyltransferase (EC 2.4.99.28). Genes: rodA (HNR10_004730, A0A7Z0ERK5)
  [GlcNAc-(1->4)-Mur2Ac(oyl-L-Ala-gamma-D-Glu-L-Lys-D-Ala-D-Ala)](n)-di-trans,octa-cis-undecaprenyl diphosphate + beta-D-GlcNAc-(1->4)-Mur2Ac(oyl-L-Ala-gamma-D-Glu-L-Lys-D-Ala-D-Ala)-di-trans,octa-cis-undecaprenyl diphosphate = [GlcNAc-(1->4)-Mur2Ac(oyl-L-Ala-gamma-D-Glu-L-Lys-D-Ala-D-Ala)](n+1)-di-trans,octa-cis-undecaprenyl diphosphate + di-trans,octa-cis-undecaprenyl diphosphate + H(+) [RHEA:23708]
Member: UDP-N-acetylmuramoyl-tripeptide--D-alanyl-D-alanine ligase (EC 6.3.2.10). Genes: murF (HNR10_001191, A0A7Z0EL73)
  D-alanyl-D-alanine + UDP-N-acetyl-alpha-D-muramoyl-L-alanyl-gamma-D-glutamyl-meso-2,6-diaminopimelate + ATP = UDP-N-acetyl-alpha-D-muramoyl-L-alanyl-gamma-D-glutamyl-meso-2,6-diaminopimeloyl-D-alanyl-D-alanine + ADP + phosphate + H(+) [RHEA:28374]
Member: phospho-N-acetylmuramoyl-pentapeptide-transferase (EC 2.7.8.13). Genes: mraY (HNR10_001190, A0A7Z0EJZ9)
  UDP-N-acetyl-alpha-D-muramoyl-L-alanyl-gamma-D-glutamyl-meso-2,6-diaminopimeloyl-D-alanyl-D-alanine + di-trans,octa-cis-undecaprenyl phosphate = di-trans,octa-cis-undecaprenyl diphospho-N-acetyl-alpha-D-muramoyl-L-alanyl-D-glutamyl-meso-2,6-diaminopimeloyl-D-alanyl-D-alanine + UMP [RHEA:28386]
Member: undecaprenyldiphospho-muramoylpentapeptide beta-N-acetylglucosaminyltransferase (EC 2.4.1.227). Genes: murG (HNR10_000336, A0A7Z0EJQ4), murG (HNR10_001187, A0A7Z0EKI2)
  di-trans,octa-cis-undecaprenyl diphospho-N-acetyl-alpha-D-muramoyl-L-alanyl-D-glutamyl-meso-2,6-diaminopimeloyl-D-alanyl-D-alanine + UDP-N-acetyl-alpha-D-glucosamine = di-trans,octa-cis-undecaprenyl diphospho-[N-acetyl-alpha-D-glucosaminyl-(1->4)]-N-acetyl-alpha-D-muramoyl-L-alanyl-D-glutamyl-meso-2,6-diaminopimeloyl-D-alanyl-D-alanine + UDP + H(+) [RHEA:31227]
Member: lipid II isoglutaminyl synthase (glutamine-hydrolyzing) (EC 6.3.5.13); glutaminase (EC 3.5.1.2). Genes: gatD (HNR10_003645, A0A7Z0JBT6)
  beta-D-GlcNAc-(1->4)-Mur2Ac(oyl-L-Ala-gamma-D-Glu-L-Lys-D-Ala-D-Ala)-di-trans,octa-cis-undecaprenyl diphosphate + L-glutamine + ATP + H2O = beta-D-GlcNAc-(1->4)-Mur2Ac(oyl-L-Ala-D-isoglutaminyl-L-Lys-D-Ala-D-Ala)-di-trans,octa-cis-undecaprenyl diphosphate + L-glutamate + ADP + phosphate + H(+) [RHEA:57928]
  L-glutamine + H2O = L-glutamate + NH4(+) [RHEA:15889]
Member: lipid II isoglutaminyl synthase (glutamine-hydrolyzing) (EC 6.3.5.13). Genes: murT (HNR10_003644, A0A7Z0JAY0)
  beta-D-GlcNAc-(1->4)-Mur2Ac(oyl-L-Ala-gamma-D-Glu-L-Lys-D-Ala-D-Ala)-di-trans,octa-cis-undecaprenyl diphosphate + L-glutamine + ATP + H2O = beta-D-GlcNAc-(1->4)-Mur2Ac(oyl-L-Ala-D-isoglutaminyl-L-Lys-D-Ala-D-Ala)-di-trans,octa-cis-undecaprenyl diphosphate + L-glutamate + ADP + phosphate + H(+) [RHEA:57928]
  beta-D-GlcNAc-(1->4)-Mur2Ac(oyl-L-Ala-gamma-D-Glu-L-Lys-D-Ala-D-Ala)-di-trans,octa-cis-undecaprenyl diphosphate + ATP = beta-D-GlcNAc-(1->4)-Mur2Ac(oyl-L-Ala-gamma-D-O-P-Glu-L-Lys-D-Ala-D-Ala)-di-trans,octa-cis-undecaprenyl diphosphate + ADP [RHEA:59488]
  beta-D-GlcNAc-(1->4)-Mur2Ac(oyl-L-Ala-gamma-D-O-P-Glu-L-Lys-D-Ala-D-Ala)-di-trans,octa-cis-undecaprenyl diphosphate + NH4(+) = beta-D-GlcNAc-(1->4)-Mur2Ac(oyl-L-Ala-D-isoglutaminyl-L-Lys-D-Ala-D-Ala)-di-trans,octa-cis-undecaprenyl diphosphate + phosphate + H(+) [RHEA:57932]
Other members. Genes: HNR10_002738 (A0A7Z0EMY0), HNR10_002993 (A0A7Z0ENK4), HNR10_003796 (A0A7Z0EPJ0), HNR10_005091 (A0A7Z0ETU6), HNR10_000493 (A0A7Z0J8D3)
